Protoheme biosynthesis in Rhodothalassium salexigens DSM 2132

Class: Porphyrin-containing compound metabolism. Proteins placed by automatic annotation (unreviewed entries).

Sub-pathway: protoheme from protoporphyrin-IX
Step 1 of 1: protoporphyrin ferrochelatase (EC 4.98.1.1); coproporphyrin ferrochelatase (EC 4.99.1.9). Genes: hemH (EV659_10251, A0A4V2SQ43)
  heme b + 2 H(+) = protoporphyrin IX + Fe(2+) [RHEA:22584]
  Fe-coproporphyrin III + 2 H(+) = coproporphyrin III + Fe(2+) [RHEA:49572]
